L-alanine degradation via dehydrogenase pathway in Bacillus zhangzhouensis

Class: Amino-acid degradation. Proteins placed by automatic annotation (unreviewed entries).

Sub-pathway: NH(3) and pyruvate from L-alanine
Step 1 of 1: alanine dehydrogenase (EC 1.4.1.1). Genes: BA70_01315 (A0A081LG80)
  L-alanine + NAD(+) + H2O = pyruvate + NH4(+) + NADH + H(+) [RHEA:18405]
